Organism: Petunia axillaris
Source: MapMan bin assignment (PLAZA 5.0)

Component Tic32 (2):
Peaxi162Scf00057g00140, Peaxi162Scf00119g01215

Component Tic55 (1):
Peaxi162Scf00459g00119

Component Tic62 (1):
Peaxi162Scf00003g01433

MapMan bin: Protein translocation > chloroplast > inner envelope TIC translocation system > redox regulon complex
Identifier: 23.1.3.5
Parent bin: Protein translocation > chloroplast > inner envelope TIC translocation system
Child terms with annotated genes: Protein translocation > chloroplast > inner envelope TIC translocation system > redox regulon complex > component Tic32 (2); Protein translocation > chloroplast > inner envelope TIC translocation system > redox regulon complex > component Tic55 (1); Protein translocation > chloroplast > inner envelope TIC translocation system > redox regulon complex > component Tic62 (1)
